UDP-α-D-galacturonate biosynthesis I (from UDP-D-glucuronate)

Organism: Elaeis guineensis
Source: OilpalmCyc enzyme list, placed on PMN pathways by enzyme name (computationally predicted pathway/genome database)

Identifier: PWY-4861
Synonyms: UDP-galacturonic acid biosynthesis; UDP-GalA biosynthesis; UDP-D-galacturonate biosynthesis I (from UDP-D-glucuronate)
Pathway class: UDP-sugar Biosynthesis
Part of: UDP-sugars interconversion
Evidence in the reference record: computational

Summary (from the reference record of this pathway):
General Information: Galacturonate (GalA) is a major sugar residue of plant polysaccharides and a minor component of some plant arabinogalactan proteins [PMID 8727785]. GalA is also found in various cell-surface polysaccharides of different Gram-negative and Gram-positive bacteria (for review, see [PMID 15563616]). The incorporation of GalA into those polysaccharides is performed by transfer of the GalA residue from its activated nucleotide-sugar form: UDP-α-D-galacturonate (UDP-GalA). This nucleotide sugar is formed through the conversion of UDP-α-D-glucuronate (UDP-GlcA) to UDP-GalA by a nucleotide-sugar 4-epimerase. For some plants, the UDP-α-D-glucuronate biosynthesis (from myo-inositol) leading to the formation of UDP-GlcA from myo-inositol was shown to be a major source of UDP-GalA. However, myo-inositol is not always a quantitatively important source of carbon for cell wall uronide and pentose units.

Reactions in order:
1. UDP-α-D-glucuronate => UDP-α-D-galacturonate (EC 5.1.3.6; UDP-GLUCURONATE-4-EPIMERASE-RXN)
   enzyme: UDP-glucuronate 4-epimerase, encoded by p5.00_sc00212_p0008, p5.00_sc00228_p0012, p5.00_sc00019_p0129, p5.00_sc00307_p0007, p5.00_sc01416_p0002, p5.00_sc00042_p0018

Genes (6): p5.00_sc00212_p0008, p5.00_sc00228_p0012, p5.00_sc00019_p0129, p5.00_sc00307_p0007, p5.00_sc01416_p0002, p5.00_sc00042_p0018
